Organism: Manihot esculenta
Source: MapMan bin assignment (MapMan store resource 540)

Genes assigned to this bin (4):
- LOC110614377 (protein TIC 22, chloroplastic)
- manes.05g199500
- LOC110606702 (protein TIC 22, chloroplastic)
- LOC110616189 (protein TIC 22-like, chloroplastic)

MapMan bin: Protein translocation > chloroplast > inner envelope TIC translocation system > regulatory factor (Tic22)
Identifier: 23.1.3.6
Parent bin: Protein translocation > chloroplast > inner envelope TIC translocation system
